Regulon: Jcr4S00344.40 targets (part 2 of 3)
Species: Jatropha curcas
Database: PlantRegMap
Method: promoter scan with the factor's binding motif, no further support

Genes with the motif in their promoter, continued:
Jcr4S03398.40, Jcr4S04353.20, Jcr4S04684.10, Jcr4S00352.60, Jcr4S00969.30, Jcr4U30521.10, Jcr4S02938.30, Jcr4U30756.20, Jcr4S08031.50, Jcr4S00014.40, Jcr4S00992.20, Jcr4S03689.10, Jcr4S08221.20, Jcr4S00003.220, Jcr4U29884.10, Jcr4S24392.10, Jcr4S00615.20, Jcr4S00184.90, Jcr4U32638.10, Jcr4S11090.10, Jcr4S23607.10, Jcr4S09874.20, Jcr4S03557.50, Jcr4S01955.50, Jcr4S00672.120,
Jcr4U34372.10, Jcr4U33078.10, Jcr4S02308.70, Jcr4S13569.10, Jcr4S28652.30, Jcr4S00418.80, Jcr4S04263.30, Jcr4S00191.20, Jcr4S09589.20, Jcr4S11977.10, Jcr4S07277.20, Jcr4S01876.70, Jcr4S05619.20, Jcr4S08193.10, Jcr4S19520.10, Jcr4S02532.60, Jcr4S02056.10, Jcr4S00017.180, Jcr4S09791.40, Jcr4S02810.10, Jcr4S15653.20, Jcr4S25262.10, Jcr4S07278.50, Jcr4S00594.30, Jcr4S02983.20,
Jcr4S03297.20, Jcr4S00788.80, Jcr4S07375.20, Jcr4S04656.20, Jcr4S01958.20, Jcr4S27035.20, Jcr4S00670.30, Jcr4S00717.70, Jcr4S13323.50, Jcr4S24886.20, Jcr4S20400.20, Jcr4S12954.10, Jcr4S20766.20, Jcr4S01038.20, Jcr4S13647.60, Jcr4S07644.10, Jcr4S17499.20, Jcr4S03751.20, Jcr4S06906.10, Jcr4S04209.20, Jcr4S06589.10, Jcr4S28385.10, Jcr4S19843.10, Jcr4S05502.10, Jcr4S02522.10,
Jcr4U30610.10, Jcr4S05647.20, Jcr4S00306.110, Jcr4S13038.10, Jcr4S08590.10, Jcr4S28359.20, Jcr4S28367.20, Jcr4U31011.40, Jcr4S24993.30, Jcr4S02506.10, Jcr4U32243.10, Jcr4S10803.10, Jcr4S01921.40, Jcr4S00900.40, Jcr4S01398.80, Jcr4S02729.30, Jcr4S00186.50, Jcr4S01508.40, Jcr4S04311.30, Jcr4S01113.20, Jcr4S09922.30, Jcr4S13706.20, Jcr4S16221.10, Jcr4U38077.10, Jcr4S10703.10,
Jcr4S01004.20, Jcr4S06164.20, Jcr4S08978.10, Jcr4S00412.10, Jcr4S08108.20, Jcr4S25574.10, Jcr4S00448.10, Jcr4S16659.10, Jcr4S02275.20, Jcr4S00290.30, Jcr4S25652.10, Jcr4S01495.20, Jcr4S04174.20, Jcr4S07975.30, Jcr4S00798.70, Jcr4S08626.10, Jcr4U39146.10, Jcr4S04038.20, Jcr4U37202.10, Jcr4S16546.20, Jcr4S11010.20, Jcr4S00628.100, Jcr4S09303.10, Jcr4S09296.10, Jcr4S02993.10,
Jcr4S01313.20, Jcr4S26150.10, Jcr4S00037.50, Jcr4S23445.20, Jcr4S04285.30, Jcr4S06478.20, Jcr4S13065.20, Jcr4S00304.70, Jcr4S00770.60, Jcr4S01546.60, Jcr4S06273.30, Jcr4S11133.20, Jcr4S00648.40, Jcr4S00273.140, Jcr4S00957.50, Jcr4S01654.40, Jcr4S21288.20, Jcr4S15819.20, Jcr4S08207.20, Jcr4S07038.20, Jcr4S00256.50, Jcr4S01533.10, Jcr4S01922.30, Jcr4S07625.20, Jcr4S00028.40,
Jcr4S05415.20, Jcr4S13343.20, Jcr4S07719.20, Jcr4S05098.10, Jcr4S00105.90, Jcr4S00865.30, Jcr4S11943.10, Jcr4S05122.10, Jcr4S28608.10, Jcr4S00111.80, Jcr4S02668.40, Jcr4S00227.100, Jcr4S16926.20, Jcr4S28210.10, Jcr4S06148.40, Jcr4S05068.10, Jcr4S09686.50, Jcr4S08316.10, Jcr4S05416.20, Jcr4S12644.10, Jcr4S02168.20, Jcr4S27179.20, Jcr4S00085.90, Jcr4S21488.10, Jcr4S00167.110,
Jcr4S00156.90, Jcr4S00009.10, Jcr4S07176.10, Jcr4S07821.10, Jcr4S22444.10, Jcr4S20583.10, Jcr4S00138.80, Jcr4S01613.70, Jcr4S00505.10, Jcr4U32044.10, Jcr4U31005.20, Jcr4S01351.60, Jcr4U29344.10, Jcr4S00075.100, Jcr4S25684.20, Jcr4S00151.130, Jcr4S20654.30, Jcr4S00059.170, Jcr4S08409.10, Jcr4S04866.10, Jcr4S13688.30, Jcr4S05754.20, Jcr4S23924.10, Jcr4S11461.20, Jcr4S09290.10,
Jcr4S11509.30, Jcr4S14674.20, Jcr4S03892.50, Jcr4S01532.40, Jcr4S02106.90, Jcr4S00232.150, Jcr4S28333.10, Jcr4S06082.10, Jcr4S11671.10, Jcr4S19724.10, Jcr4S16807.20, Jcr4S13532.30, Jcr4U32498.10, Jcr4S02940.70, Jcr4S01999.10, Jcr4S02270.30, Jcr4S04941.30, Jcr4S01670.60, Jcr4S00760.60, Jcr4U31199.20, Jcr4S07887.60, Jcr4S06566.30, Jcr4S28077.10, Jcr4S03193.40, Jcr4S00141.150,
Jcr4S09168.30, Jcr4S00397.70, Jcr4S00401.50, Jcr4U30696.10, Jcr4S19466.10, Jcr4S03254.20, Jcr4S04100.20, Jcr4S00447.10, Jcr4S04027.60, Jcr4S01707.10, Jcr4S13986.10, Jcr4S04254.40, Jcr4S11469.20, Jcr4S01236.30, Jcr4S03225.10, Jcr4U34590.10, Jcr4S00616.40, Jcr4S25821.10, Jcr4U31597.10, Jcr4S05763.20, Jcr4S27130.10, Jcr4S02325.40, Jcr4S00040.10, Jcr4S03642.30, Jcr4S06653.20,
Jcr4S00453.30, Jcr4S14212.10, Jcr4S00025.90, Jcr4S00049.140, Jcr4S12385.10, Jcr4S05983.10, Jcr4S13778.20, Jcr4S02652.100, Jcr4S02849.20, Jcr4S12876.10, Jcr4S25474.10, Jcr4U34555.10, Jcr4U35575.10, Jcr4S03080.30, Jcr4S01654.10, Jcr4U34326.10, Jcr4S05548.10, Jcr4U32609.10, Jcr4S02453.20, Jcr4S01994.50, Jcr4S21298.10, Jcr4S05357.10, Jcr4S15907.10, Jcr4U34545.10, Jcr4S00703.10,
Jcr4S02922.30, Jcr4S20475.10, Jcr4S06315.20, Jcr4S00803.10, Jcr4U29620.10, Jcr4S20253.20, Jcr4S03417.10, Jcr4S21609.20, Jcr4S00635.30, Jcr4S10537.10, Jcr4S02642.80, Jcr4S25416.20, Jcr4S03704.20, Jcr4S27054.30, Jcr4S01293.60, Jcr4S26973.10, Jcr4S05316.30, Jcr4S19640.10, Jcr4S13793.30, Jcr4S00167.130, Jcr4S02470.20, Jcr4U30998.20, Jcr4S10263.10, Jcr4S02002.20, Jcr4S16892.20,
Jcr4S03865.20, Jcr4S13209.10, Jcr4S01518.30, Jcr4S02315.10, Jcr4S10216.20, Jcr4S03628.10, Jcr4S05335.10, Jcr4S02821.40, Jcr4S00529.100, Jcr4S01484.20, Jcr4S06103.10, Jcr4S04106.10, Jcr4S11580.20, Jcr4S06953.10, Jcr4S06869.30, Jcr4S03093.20, Jcr4S05814.20, Jcr4S02245.80, Jcr4S27015.10, Jcr4S00546.40, Jcr4S02744.40, Jcr4S16249.10, Jcr4S13171.20, Jcr4S05250.20, Jcr4S01129.30,
Jcr4S05336.40, Jcr4S22036.10, Jcr4S20521.30, Jcr4S09637.20, Jcr4S03514.30, Jcr4S01283.30, Jcr4S05022.20, Jcr4S04779.20, Jcr4S15017.10, Jcr4S07282.10, Jcr4S00868.20, Jcr4S03170.10, Jcr4S02196.50, Jcr4S16615.60, Jcr4S09267.10, Jcr4S09833.10, Jcr4S04230.40, Jcr4S00067.140, Jcr4S00842.10, Jcr4U34587.10, Jcr4S26582.20, Jcr4S15866.10, Jcr4S10132.30, Jcr4S15427.10, Jcr4S01852.20,
Jcr4U28802.10, Jcr4U34537.10, Jcr4S02502.40, Jcr4S21535.40, Jcr4S20097.10, Jcr4S20142.30, Jcr4S00128.40, Jcr4S28163.10, Jcr4S00510.80, Jcr4U34353.10, Jcr4S03384.40, Jcr4S06774.10, Jcr4S14196.10, Jcr4S05106.30, Jcr4S20093.10, Jcr4S07787.50, Jcr4S02700.10, Jcr4S00148.20, Jcr4S00845.130, Jcr4S01153.40, Jcr4U32151.10, Jcr4S09622.20, Jcr4S07981.40, Jcr4S03639.30, Jcr4S00135.150,
Jcr4S12549.20, Jcr4S07630.20, Jcr4S00599.50, Jcr4S00002.230, Jcr4S02566.20, Jcr4S13581.30, Jcr4S16886.10, Jcr4S02280.10, Jcr4S24887.10, Jcr4S11265.40, Jcr4S04193.10, Jcr4S10696.30, Jcr4S04300.10, Jcr4S03442.20, Jcr4S10113.10, Jcr4S16743.10, Jcr4S03388.70, Jcr4S06633.10, Jcr4S04747.10, Jcr4S00008.100, Jcr4S00384.130, Jcr4S01289.10, Jcr4S14768.10, Jcr4S01166.40, Jcr4S26638.10,
Jcr4S03840.30, Jcr4S06651.10, Jcr4S18651.10, Jcr4S00135.140, Jcr4S09474.20, Jcr4S00369.30, Jcr4S00435.60, Jcr4S09408.20, Jcr4S07412.20, Jcr4S13683.10, Jcr4S02189.40, Jcr4S07402.10, Jcr4S06719.10, Jcr4S27235.10, Jcr4U33693.10, Jcr4S01095.30, Jcr4S24514.10, Jcr4S21053.30, Jcr4S01213.50, Jcr4S02729.40, Jcr4U36679.10, Jcr4S06187.10, Jcr4S04332.30, Jcr4S01514.40, Jcr4U30916.30,
Jcr4S17025.30, Jcr4S12651.10, Jcr4S00524.90, Jcr4S01232.20, Jcr4S02521.30, Jcr4S09960.20, Jcr4S16726.30, Jcr4S01820.10, Jcr4S16403.20, Jcr4U31060.10, Jcr4S02113.30, Jcr4U32014.20, Jcr4U38867.10, Jcr4S00260.10, Jcr4S16423.10, Jcr4S00004.40, Jcr4S16062.20, Jcr4S16992.10, Jcr4S11551.40, Jcr4S24839.20, Jcr4U32593.10, Jcr4S23207.10, Jcr4S02924.40, Jcr4S07657.20, Jcr4S04117.10,
Jcr4S21287.20, Jcr4S00626.10, Jcr4S04185.40, Jcr4S03281.10, Jcr4U29391.20, Jcr4S21951.10, Jcr4S00466.130, Jcr4S01422.50, Jcr4S00907.10, Jcr4S05937.10, Jcr4U28922.50, Jcr4S02785.30, Jcr4S09442.10, Jcr4S00168.200, Jcr4S01615.40, Jcr4S06264.40, Jcr4S01126.10, Jcr4S16376.10, Jcr4S02871.10, Jcr4S02127.20, Jcr4S08790.10, Jcr4S02566.30, Jcr4S18102.10, Jcr4S03385.50, Jcr4S02947.50,
Jcr4S00680.30, Jcr4S04457.10, Jcr4S05630.10, Jcr4S16178.30, Jcr4S26812.20, Jcr4U30809.20, Jcr4S00260.20, Jcr4S00528.110, Jcr4S04203.10, Jcr4U34453.10, Jcr4S01433.40, Jcr4S09408.60, Jcr4S02246.50, Jcr4S12903.10, Jcr4S00264.10, Jcr4S07024.10, Jcr4S00202.160, Jcr4S01232.10, Jcr4S00038.160, Jcr4S04135.30, Jcr4S01687.30, Jcr4S02317.10, Jcr4S00005.110, Jcr4S11093.20, Jcr4S25758.10,
Jcr4S01667.20, Jcr4S06298.10, Jcr4S00106.140, Jcr4S01026.30, Jcr4S04323.10, Jcr4U30507.30, Jcr4S09391.10, Jcr4S02167.40, Jcr4S01547.20, Jcr4S01529.70, Jcr4U30393.10, Jcr4S04684.30, Jcr4S08544.10, Jcr4S01483.20, Jcr4S03224.50, Jcr4S04755.10, Jcr4S00003.250, Jcr4S00686.90, Jcr4S04300.20, Jcr4U34524.10, Jcr4S07300.30, Jcr4U33836.10, Jcr4S27235.20, Jcr4S00198.110, Jcr4U29348.10,
Jcr4S25759.10, Jcr4S27310.10, Jcr4S06803.20, Jcr4S00429.40, Jcr4S01175.50, Jcr4S00170.200, Jcr4S02245.50, Jcr4S06444.10, Jcr4S00376.40, Jcr4S02357.80, Jcr4S20467.10, Jcr4S25172.10, Jcr4S06385.10, Jcr4S00211.90, Jcr4S04740.20, Jcr4S00117.170, Jcr4S01570.20, Jcr4S00011.10, Jcr4S00574.80, Jcr4S00396.40, Jcr4S24810.20, Jcr4S05712.20, Jcr4S05420.10, Jcr4S25168.10, Jcr4S00117.20,
Jcr4S03246.40, Jcr4S00491.20, Jcr4S00198.70, Jcr4S19024.10, Jcr4S13643.40, Jcr4S00882.50, Jcr4S18633.10, Jcr4S16256.20, Jcr4S27776.10, Jcr4S28326.10, Jcr4S00184.150, Jcr4S04469.50, Jcr4S12199.10, Jcr4S24833.10, Jcr4S13297.20, Jcr4S25476.10, Jcr4S00524.100, Jcr4S08554.30, Jcr4S00055.90, Jcr4S00529.110, Jcr4S01121.60, Jcr4S00328.160, Jcr4U29424.10, Jcr4S04195.10, Jcr4S00003.190,
Jcr4S06554.20, Jcr4S03547.20, Jcr4S13849.20, Jcr4S17047.10, Jcr4S05715.20, Jcr4S06017.20, Jcr4S05150.10, Jcr4S00077.170, Jcr4S06850.30, Jcr4S27571.20, Jcr4S00691.40, Jcr4S28483.10, Jcr4S21497.10, Jcr4S00032.50, Jcr4S16863.30, Jcr4S01682.20, Jcr4S00616.90, Jcr4S00017.10, Jcr4S21515.10, Jcr4S02024.50, Jcr4S01858.40, Jcr4S07986.20, Jcr4S18086.10, Jcr4S05114.30, Jcr4S00132.70,
Jcr4S24862.10, Jcr4S00488.40, Jcr4S02405.50, Jcr4S28444.10, Jcr4S00217.30, Jcr4S00521.10, Jcr4S00096.240, Jcr4S21542.20, Jcr4S15862.10, Jcr4S03653.30, Jcr4S04285.10, Jcr4S04312.10, Jcr4S04447.30, Jcr4S04827.20, Jcr4S00009.200, Jcr4S16850.20, Jcr4U34089.10, Jcr4S01160.40, Jcr4S20530.20, Jcr4S02566.10, Jcr4S02592.50, Jcr4S08249.20, Jcr4U34607.10, Jcr4S02017.50, Jcr4S02327.40,
Jcr4U31515.10, Jcr4S12511.10, Jcr4S06736.10, Jcr4S00535.10, Jcr4S08552.20, Jcr4S01279.70, Jcr4S00745.90, Jcr4S00285.10, Jcr4S00105.10, Jcr4S08908.20, Jcr4S02905.20, Jcr4S12974.20, Jcr4S26802.20, Jcr4S03782.20, Jcr4S19399.20, Jcr4S16709.10, Jcr4S04732.50, Jcr4S20766.10, Jcr4S01646.20, Jcr4S02603.40, Jcr4S09873.50, Jcr4U30038.10, Jcr4S17177.10, Jcr4S04213.40, Jcr4S08945.10,
Jcr4S04186.50, Jcr4S23161.10, Jcr4U31396.20, Jcr4S28636.10, Jcr4S06328.10, Jcr4S08399.10, Jcr4S26781.10, Jcr4S08340.30, Jcr4S22134.10, Jcr4S07060.20, Jcr4S00513.70, Jcr4S08273.30, Jcr4S05718.30, Jcr4U31025.20, Jcr4S15883.40, Jcr4S00096.120, Jcr4S13767.20, Jcr4S00378.30, Jcr4S03564.10, Jcr4S00361.60, Jcr4S05451.40, Jcr4S00628.130, Jcr4S13149.10, Jcr4S00253.110, Jcr4S25130.10,
Jcr4S18244.10, Jcr4S00208.160, Jcr4S12506.10, Jcr4S16980.20, Jcr4S03468.70, Jcr4S16908.20, Jcr4S00006.160, Jcr4S09655.50, Jcr4S28398.20, Jcr4S28294.20, Jcr4U30658.10, Jcr4S11531.10, Jcr4S02143.20, Jcr4S00075.150, Jcr4S15106.10, Jcr4S00620.60, Jcr4S04826.20, Jcr4S01171.60, Jcr4S08302.10, Jcr4S10586.20, Jcr4S07213.10, Jcr4S02437.10, Jcr4S05477.10, Jcr4S02411.50, Jcr4S27409.10,
Jcr4S22234.10, Jcr4U38313.10, Jcr4S08386.10, Jcr4S04408.70, Jcr4S03051.60, Jcr4S13694.20, Jcr4S00936.30, Jcr4S00271.50, Jcr4S26944.20, Jcr4S01212.20, Jcr4U30981.10, Jcr4S00283.50, Jcr4S01692.30, Jcr4S21287.10, Jcr4S00312.50, Jcr4S15715.20, Jcr4S03823.50, Jcr4S05089.10, Jcr4S07690.20, Jcr4S25776.20, Jcr4S01146.70, Jcr4S14938.10, Jcr4S28422.40, Jcr4S04828.30, Jcr4S02867.30,
Jcr4S04041.40, Jcr4S03957.30, Jcr4U34588.10, Jcr4S02352.30, Jcr4S00262.90, Jcr4S09678.20, Jcr4S00893.50, Jcr4S01554.80, Jcr4S18951.10, Jcr4S04580.20, Jcr4S02169.30, Jcr4S12427.20, Jcr4S00408.100, Jcr4S06491.40, Jcr4S26855.10, Jcr4S05669.10, Jcr4S07640.10, Jcr4S00816.30, Jcr4S27548.10, Jcr4S00003.230, Jcr4S20286.30, Jcr4S11748.10, Jcr4S22375.10, Jcr4S06215.10, Jcr4S01234.10,
Jcr4S01181.50, Jcr4S00712.150, Jcr4S09247.30, Jcr4S00080.50, Jcr4S08870.20, Jcr4S13927.10, Jcr4S05826.10, Jcr4S05024.20, Jcr4S00673.30, Jcr4U33513.10, Jcr4U31398.20, Jcr4S06278.10, Jcr4S28320.10, Jcr4S28458.20, Jcr4S08252.10, Jcr4S14447.10, Jcr4S00379.130, Jcr4S00593.110, Jcr4S09267.20, Jcr4S04879.30, Jcr4S00378.100, Jcr4S00033.240, Jcr4S10955.10, Jcr4S03036.10, Jcr4S11491.20,
Jcr4S21263.20, Jcr4S07022.20, Jcr4S07618.10, Jcr4S02762.40, Jcr4U38946.10, Jcr4S09377.20, Jcr4S00043.150, Jcr4S06348.10, Jcr4S26914.10, Jcr4S13783.20, Jcr4S14420.30, Jcr4S00004.140, Jcr4S09414.10, Jcr4S15401.10, Jcr4S03074.20, Jcr4U32756.10, Jcr4S00461.60, Jcr4S27925.20, Jcr4S00021.320, Jcr4S01927.50, Jcr4S05937.40, Jcr4S05575.10, Jcr4S07083.10, Jcr4S00779.10, Jcr4S01990.30,
Jcr4S05422.30, Jcr4S06450.20, Jcr4S26060.10, Jcr4S04781.10, Jcr4S00042.140, Jcr4S01230.40, Jcr4S03363.50, Jcr4S02821.10, Jcr4S08753.10, Jcr4S03295.10, Jcr4S14820.10, Jcr4S03878.20, Jcr4S06306.70, Jcr4S05407.40, Jcr4S03071.10, Jcr4S03958.10, Jcr4S00031.80, Jcr4S24760.10, Jcr4S06639.30, Jcr4S08955.10, Jcr4S04426.20, Jcr4S01671.50, Jcr4S07478.20, Jcr4U28931.30, Jcr4S11438.50,
Jcr4S07377.10, Jcr4S00359.30, Jcr4S00481.60, Jcr4S13194.40, Jcr4S07726.60, Jcr4S15546.10, Jcr4U32843.10, Jcr4S09110.20, Jcr4S00862.20, Jcr4U30239.10, Jcr4S00051.120, Jcr4S28046.10, Jcr4S16669.40, Jcr4S14410.20, Jcr4S13843.10, Jcr4U32623.10, Jcr4U35513.10, Jcr4S00928.30, Jcr4S02447.20, Jcr4S00209.160, Jcr4U32520.10, Jcr4S03899.20, Jcr4S00686.60, Jcr4S11184.30, Jcr4S05032.10,
Jcr4S01590.80, Jcr4S01938.20, Jcr4S00367.80, Jcr4S00110.120, Jcr4S03845.70, Jcr4S02158.70, Jcr4S08258.20, Jcr4S01509.20, Jcr4S02131.30, Jcr4S12650.20, Jcr4S13811.30, Jcr4S16594.10, Jcr4S02533.30, Jcr4S00292.20, Jcr4S04896.20, Jcr4U32951.10, Jcr4S03437.20, Jcr4S00587.140, Jcr4S07358.40, Jcr4S16082.50, Jcr4U28797.10, Jcr4S09705.30, Jcr4S00018.60, Jcr4S05485.10, Jcr4S04150.40,
Jcr4S11001.10, Jcr4S02133.20, Jcr4S01568.40, Jcr4S08101.30, Jcr4S01414.80, Jcr4S06987.30, Jcr4U33659.10, Jcr4S03475.10, Jcr4U29102.10, Jcr4S23308.10, Jcr4S00290.80, Jcr4S11591.30, Jcr4S02245.70, Jcr4S07112.10, Jcr4S21377.10, Jcr4S00102.100, Jcr4U30818.10, Jcr4S00605.40, Jcr4S02131.40, Jcr4U33849.10, Jcr4S01408.30, Jcr4S00665.100, Jcr4S15774.40, Jcr4S12040.10, Jcr4U29753.20,
Jcr4S21493.20, Jcr4S28162.10, Jcr4S02026.30, Jcr4S16373.10, Jcr4S00921.30, Jcr4S16687.20, Jcr4U36161.10, Jcr4S28496.10, Jcr4S23824.10, Jcr4S11117.10, Jcr4S01788.20, Jcr4S05394.40, Jcr4S10719.10, Jcr4S18407.10, Jcr4S18671.20, Jcr4S18400.10, Jcr4S15526.10, Jcr4S27550.20, Jcr4S20032.40, Jcr4U34854.10, Jcr4S01979.20, Jcr4S07979.10, Jcr4S09840.10, Jcr4S00046.110, Jcr4S06771.10,
Jcr4S09766.20, Jcr4S00724.110, Jcr4S07369.20, Jcr4S00603.10, Jcr4S00083.150, Jcr4S01056.20, Jcr4S05579.30, Jcr4S02079.10, Jcr4S00385.170, Jcr4S08267.40, Jcr4S07038.10, Jcr4U30461.10, Jcr4S01062.80, Jcr4U37236.10, Jcr4U33420.10, Jcr4S03137.40, Jcr4S00484.50, Jcr4S02898.80, Jcr4S27178.10, Jcr4S03346.30, Jcr4S21111.20, Jcr4S00604.20, Jcr4S00175.40, Jcr4U29295.10, Jcr4U30075.10,
Jcr4S15879.10, Jcr4S20991.20, Jcr4U29249.10, Jcr4S25708.10, Jcr4S02791.40, Jcr4S09313.10, Jcr4S15441.10, Jcr4S00910.50, Jcr4S11014.30, Jcr4S02541.50, Jcr4S09386.10, Jcr4S00031.130, Jcr4S01427.10, Jcr4S01772.70, Jcr4S09857.50, Jcr4S20785.10, Jcr4S21382.20, Jcr4S04458.20, Jcr4S25753.10, Jcr4S17014.20, Jcr4S00631.70, Jcr4U30589.10, Jcr4S03236.40, Jcr4S01285.60, Jcr4S18529.10,
Jcr4S28079.20, Jcr4S02083.30, Jcr4S14911.10, Jcr4U28813.10, Jcr4S24812.10, Jcr4S13248.10, Jcr4S21254.20, Jcr4S15040.10, Jcr4S00719.120, Jcr4S00112.70, Jcr4S00665.140, Jcr4S07305.10, Jcr4S04999.10, Jcr4U28769.10, Jcr4S04650.50, Jcr4S02649.20, Jcr4S11872.10, Jcr4U29020.10, Jcr4S05353.20, Jcr4S11738.20, Jcr4S04232.20, Jcr4S03023.40, Jcr4S00042.30, Jcr4U31606.20, Jcr4S02331.40,
Jcr4U37333.10, Jcr4S08052.30, Jcr4S06803.10, Jcr4S10928.20, Jcr4U31209.10, Jcr4S00159.30, Jcr4S01022.30, Jcr4S01506.60, Jcr4U28932.20, Jcr4S05976.80, Jcr4U33006.10, Jcr4S03114.10, Jcr4S06356.10, Jcr4S19684.20, Jcr4S06538.10, Jcr4S00497.150, Jcr4S05247.10, Jcr4S00606.40, Jcr4S00007.90, Jcr4S27010.10, Jcr4S02789.20, Jcr4S20302.10, Jcr4S05601.10, Jcr4U34728.10, Jcr4S07233.10,
Jcr4S10341.10, Jcr4S11075.20, Jcr4S05376.30, Jcr4S04311.10, Jcr4S13964.10, Jcr4S00665.50, Jcr4U29214.40, Jcr4S02057.10, Jcr4S09397.10, Jcr4S26364.10, Jcr4S03890.30, Jcr4S03946.20, Jcr4S00865.70, Jcr4S13234.20, Jcr4U34970.10, Jcr4S08370.10, Jcr4S09175.20, Jcr4S28263.10, Jcr4S13051.20, Jcr4S08175.20, Jcr4S04128.10, Jcr4S10441.10, Jcr4S06574.10, Jcr4S04006.20, Jcr4S00545.80,
Jcr4S00051.140, Jcr4S11570.10, Jcr4S12182.10, Jcr4S08774.20, Jcr4S00299.50, Jcr4S05789.30, Jcr4S02913.10, Jcr4S00461.50, Jcr4S16762.10, Jcr4S19238.10, Jcr4S08629.20, Jcr4S00737.80, Jcr4S27328.10, Jcr4U29181.10, Jcr4S01040.30, Jcr4S05552.20, Jcr4S00717.30, Jcr4S19617.10, Jcr4S09168.40, Jcr4S02545.10, Jcr4S02329.50, Jcr4S03971.40, Jcr4S01381.10, Jcr4S00249.80, Jcr4S04647.30,
Jcr4S01663.10, Jcr4S03925.30, Jcr4S00066.20, Jcr4S03179.40, Jcr4S06432.10, Jcr4S00591.40, Jcr4S16059.10, Jcr4S23173.10, Jcr4S00480.60, Jcr4S01504.30, Jcr4S04257.30, Jcr4S00725.60, Jcr4S19569.10, Jcr4S11097.10, Jcr4S20359.10, Jcr4S05781.10, Jcr4S00035.140, Jcr4U31565.10, Jcr4S07981.20, Jcr4S00263.40, Jcr4S04057.20, Jcr4S08699.20, Jcr4S20657.10, Jcr4S18402.20, Jcr4S03337.10,
Jcr4S00038.140, Jcr4S08357.30, Jcr4S06993.20, Jcr4S21532.10, Jcr4S11280.10, Jcr4S06872.10, Jcr4S10741.10, Jcr4S17589.10, Jcr4S11077.40, Jcr4S25684.10, Jcr4S27533.10, Jcr4S26918.10, Jcr4S00037.300, Jcr4S17027.20, Jcr4S09352.40, Jcr4S07572.20, Jcr4U33490.10, Jcr4S02382.30, Jcr4S07298.20, Jcr4S04674.40, Jcr4S13087.30, Jcr4S00911.30, Jcr4S15688.10, Jcr4S00346.30, Jcr4S04529.20,
Jcr4U32006.10, Jcr4S12197.10, Jcr4S00709.20, Jcr4U29560.10, Jcr4S15979.10, Jcr4S02596.30, Jcr4S16934.20, Jcr4S03381.10, Jcr4S00460.40, Jcr4U29439.10, Jcr4S04448.10, Jcr4S00105.210, Jcr4S21168.30, Jcr4S02351.40, Jcr4S00661.40, Jcr4S00161.120, Jcr4S01136.50, Jcr4U29349.10, Jcr4S00027.200, Jcr4S00080.110, Jcr4U29880.20, Jcr4U34724.10, Jcr4S03406.40, Jcr4S08454.30, Jcr4S01431.60,
Jcr4S03161.70, Jcr4S16845.20, Jcr4S26415.10, Jcr4S01732.10, Jcr4S13048.10, Jcr4S12738.20, Jcr4S06524.20, Jcr4S03021.10, Jcr4S11028.20, Jcr4S17786.10, Jcr4U35770.10, Jcr4S01709.30, Jcr4S10732.10, Jcr4S03892.40, Jcr4S09209.40, Jcr4S08093.10, Jcr4S13516.20, Jcr4S10051.40, Jcr4S04220.10, Jcr4S09456.10, Jcr4S12318.10, Jcr4S00852.30, Jcr4U31905.10, Jcr4S00294.80, Jcr4S09086.20,
Jcr4S06161.20, Jcr4S02560.60, Jcr4S01118.60, Jcr4S26704.30, Jcr4U32373.10, Jcr4U38568.10, Jcr4U34605.10, Jcr4S00661.100, Jcr4S04591.40, Jcr4S08273.20, Jcr4S20636.30, Jcr4S00993.80, Jcr4S07025.10, Jcr4S08060.10, Jcr4S07883.20, Jcr4S04462.10, Jcr4S01618.20, Jcr4S08031.30, Jcr4S09734.20, Jcr4S03613.20, Jcr4S02843.60, Jcr4S00534.40, Jcr4S04160.10, Jcr4S26056.10, Jcr4S00541.40,
Jcr4S13112.10, Jcr4S00259.100, Jcr4S05372.20, Jcr4S02287.20, Jcr4S01675.30, Jcr4S21344.30, Jcr4S04316.70, Jcr4S15095.10, Jcr4S03847.80, Jcr4S00008.360, Jcr4S13323.40, Jcr4S02069.20, Jcr4S03023.20, Jcr4U33603.10, Jcr4U30967.10, Jcr4S00002.300, Jcr4S03609.20, Jcr4S02234.90, Jcr4S00047.50, Jcr4S11949.20, Jcr4S05442.40, Jcr4U29202.10, Jcr4S15863.10, Jcr4S04099.20, Jcr4S01726.30,
Jcr4S03403.40, Jcr4S03474.40, Jcr4S00324.80, Jcr4S18629.10, Jcr4S09831.30, Jcr4S00326.70, Jcr4S28413.10, Jcr4S15102.20, Jcr4U30653.10, Jcr4S01443.20, Jcr4S13825.10, Jcr4S03045.10, Jcr4S03072.10, Jcr4S10926.20, Jcr4S26196.10, Jcr4S25644.20, Jcr4S17456.10, Jcr4S03575.10, Jcr4U34133.10, Jcr4S01156.20, Jcr4S09806.20, Jcr4S03762.60, Jcr4S00432.40, Jcr4S11038.30, Jcr4S12396.20,
Jcr4S05579.40, Jcr4S17682.10, Jcr4S02848.50, Jcr4S00128.120, Jcr4S07630.10, Jcr4S00616.110, Jcr4S20078.10, Jcr4S02178.10, Jcr4S01331.40, Jcr4S00478.40, Jcr4S03536.10, Jcr4S09700.10, Jcr4S01915.80, Jcr4S12801.10, Jcr4S12208.30, Jcr4U34365.10, Jcr4S13852.30, Jcr4S03536.30, Jcr4S00378.90, Jcr4S01346.40, Jcr4S03255.30, Jcr4S00969.50, Jcr4S03875.10, Jcr4U32159.10, Jcr4S06404.10,
Jcr4S18039.10, Jcr4S04209.10, Jcr4S16302.20, Jcr4S02000.30, Jcr4S26396.10, Jcr4S18863.10, Jcr4U31024.10, Jcr4S02335.10, Jcr4S00405.20, Jcr4S03748.100, Jcr4S03690.20, Jcr4S00256.20, Jcr4S11084.30, Jcr4S00775.30, Jcr4S08805.20, Jcr4S01936.50, Jcr4S00432.50, Jcr4S05105.10, Jcr4S17340.10, Jcr4S12959.40, Jcr4S28256.20, Jcr4S03608.10, Jcr4S08315.30, Jcr4S17812.10, Jcr4S12309.20,
Jcr4S04750.50, Jcr4S09431.20, Jcr4S05553.10, Jcr4S11023.10, Jcr4S07122.20, Jcr4S21330.20, Jcr4U31638.10, Jcr4U37792.20, Jcr4U30994.10, Jcr4S05415.10, Jcr4S01557.20, Jcr4S02750.20, Jcr4S01523.40, Jcr4S08703.10, Jcr4S20124.10, Jcr4U29048.10, Jcr4S03870.50, Jcr4S09049.10, Jcr4S05377.20, Jcr4S04973.20, Jcr4S08936.10, Jcr4S03744.20, Jcr4U30532.10, Jcr4S06366.30, Jcr4S01105.10,
Jcr4S08373.30, Jcr4S07212.20, Jcr4S00232.40, Jcr4S00891.90, Jcr4S03470.30, Jcr4S09396.10, Jcr4S07023.40, Jcr4S27730.10, Jcr4U31994.10, Jcr4S00327.100, Jcr4S20395.10, Jcr4S22400.10, Jcr4S13149.20, Jcr4S00273.70, Jcr4S01171.70, Jcr4S07126.10, Jcr4S16199.10, Jcr4S01879.20, Jcr4S01416.50, Jcr4S22672.10, Jcr4S01070.20, Jcr4S01039.10, Jcr4S03548.20, Jcr4S01291.80, Jcr4S28564.30,
Jcr4S13025.10, Jcr4S26258.10, Jcr4S00674.40, Jcr4S03521.10, Jcr4S00263.60, Jcr4S10216.10, Jcr4S01164.50, Jcr4S16348.10, Jcr4U29195.20, Jcr4S00101.60, Jcr4S03321.50, Jcr4S00772.10, Jcr4S00126.90, Jcr4S00436.10, Jcr4S02131.10, Jcr4S08728.10, Jcr4S01901.30, Jcr4S13394.20, Jcr4S01005.10, Jcr4S08563.10, Jcr4S05952.10, Jcr4S17047.20, Jcr4S08781.20, Jcr4S11583.20, Jcr4S02762.60,
Jcr4S03384.30, Jcr4S26116.20, Jcr4S08331.20, Jcr4S00095.50, Jcr4S04307.30, Jcr4S03528.30, Jcr4S05221.30, Jcr4S01376.40, Jcr4S05219.20, Jcr4S08523.10, Jcr4S08558.10, Jcr4S26828.20, Jcr4S03818.70, Jcr4S02081.30, Jcr4S01251.80, Jcr4S00491.60, Jcr4S01714.20, Jcr4S21291.10, Jcr4S06221.20, Jcr4S07701.30, Jcr4S01086.80, Jcr4S03520.30, Jcr4S07147.20, Jcr4S03567.10, Jcr4S06166.20,
Jcr4S05421.10, Jcr4S08930.10, Jcr4S00655.90, Jcr4U28893.20, Jcr4U31169.10, Jcr4S23656.10, Jcr4S12296.20, Jcr4S00154.90, Jcr4S00622.50, Jcr4S11120.20, Jcr4U39086.10, Jcr4S00899.30, Jcr4S28166.10, Jcr4S13767.10, Jcr4U34373.10, Jcr4S00007.410, Jcr4S05546.10, Jcr4U35391.10, Jcr4S13643.30, Jcr4S08030.20, Jcr4S00025.190, Jcr4S01747.40, Jcr4S10995.20, Jcr4S00377.70, Jcr4U29459.10,
Jcr4S05006.10, Jcr4S18647.10, Jcr4S08728.20, Jcr4S19731.20, Jcr4S08005.20, Jcr4S04437.20, Jcr4S02252.30, Jcr4S00226.20, Jcr4S03683.30, Jcr4S07158.20, Jcr4S02230.10, Jcr4S18738.10, Jcr4U30318.10, Jcr4S22249.10, Jcr4S05937.20, Jcr4S08518.10, Jcr4S03752.10, Jcr4S00215.40, Jcr4S21299.10, Jcr4S02743.10, Jcr4S00337.20, Jcr4S00631.80, Jcr4S05009.10, Jcr4S04323.20, Jcr4S08327.40,
Jcr4S02769.50, Jcr4S08343.30, Jcr4U30655.20, Jcr4S00232.30, Jcr4S07360.10, Jcr4S03468.60, Jcr4S01676.40, Jcr4S21550.20, Jcr4S14422.30, Jcr4U30759.10, Jcr4S02810.20, Jcr4S23213.10, Jcr4S03245.10, Jcr4S09388.10, Jcr4S06623.30, Jcr4S00042.10, Jcr4S09756.50, Jcr4U33047.20, Jcr4S00008.440, Jcr4S13987.10, Jcr4S01800.10, Jcr4S26913.20, Jcr4S03953.10, Jcr4S26043.10, Jcr4S19260.10,
Jcr4S00057.90, Jcr4S11515.10, Jcr4S15735.10, Jcr4S27428.10, Jcr4S02217.30, Jcr4S02603.50, Jcr4S05388.10, Jcr4S02659.10, Jcr4S04162.20, Jcr4S04602.10, Jcr4S00284.100, Jcr4S12134.20, Jcr4S08283.20, Jcr4S00783.70, Jcr4S07711.10, Jcr4S02751.70, Jcr4S00383.10, Jcr4S01196.30, Jcr4S20426.20, Jcr4S25500.10, Jcr4S03332.20, Jcr4S01605.40, Jcr4S00988.100, Jcr4S01690.40, Jcr4S10738.10,
Jcr4S04166.30, Jcr4S13922.10, Jcr4S01004.50, Jcr4S06632.40, Jcr4S05254.10, Jcr4S13316.10, Jcr4S00502.80, Jcr4S04722.20, Jcr4S25166.10, Jcr4S00955.20, Jcr4S00500.10, Jcr4S07787.10, Jcr4S21556.30, Jcr4S00385.130, Jcr4S03475.30, Jcr4S11456.10, Jcr4S00033.110, Jcr4S02107.30, Jcr4S02243.10, Jcr4S11127.10, Jcr4S25527.10, Jcr4S21963.10, Jcr4S02227.10, Jcr4U31973.10, Jcr4S07204.30,
Jcr4S01060.60, Jcr4U32206.10, Jcr4S16181.10, Jcr4S00650.10, Jcr4S04097.10, Jcr4S04079.50, Jcr4S07733.10, Jcr4S02848.30, Jcr4S00918.40, Jcr4S05699.10, Jcr4U31132.10, Jcr4U31048.10, Jcr4S12894.30, Jcr4S03470.40, Jcr4S01361.50, Jcr4S03806.10, Jcr4S00496.20, Jcr4S00458.120, Jcr4U37489.10, Jcr4S08410.10, Jcr4S12260.10, Jcr4S00070.80, Jcr4S00259.120, Jcr4S13158.20, Jcr4S00525.20,
Jcr4S00603.30, Jcr4U34570.10, Jcr4S05413.10, Jcr4S14990.10, Jcr4U28936.10, Jcr4S05769.10, Jcr4S10053.10, Jcr4S00210.20, Jcr4S10498.10, Jcr4S11643.10, Jcr4S01616.20, Jcr4S00003.410, Jcr4U34317.10, Jcr4S02940.20, Jcr4S02269.10, Jcr4S13719.40, Jcr4S05166.30, Jcr4S11265.30, Jcr4S20853.30, Jcr4S09727.10, Jcr4S01254.50, Jcr4U31240.10, Jcr4S01964.20, Jcr4S01480.30, Jcr4S07218.10,
Jcr4S06770.20, Jcr4S01573.50, Jcr4S17450.10, Jcr4S18498.10, Jcr4S11059.20, Jcr4S20167.30, Jcr4S00040.80, Jcr4S08185.30, Jcr4S00074.90, Jcr4S09873.30, Jcr4S01944.90, Jcr4S10077.10, Jcr4S10984.10, Jcr4S01038.60, Jcr4S00702.20, Jcr4S07709.20, Jcr4S00957.20, Jcr4S16182.20, Jcr4S06321.30, Jcr4S00264.20, Jcr4S04489.10, Jcr4S00101.90, Jcr4S01340.50, Jcr4S01465.30, Jcr4U29226.30,
Jcr4S05130.40, Jcr4S14235.10, Jcr4S00149.100, Jcr4S06874.10, Jcr4U28903.10, Jcr4S16812.10, Jcr4S15738.10, Jcr4S21419.10, Jcr4S04255.50, Jcr4S16646.10, Jcr4S09399.20, Jcr4S02377.20, Jcr4S03943.10, Jcr4S18134.10, Jcr4S00435.80, Jcr4S00367.90, Jcr4S00502.90, Jcr4S00003.180, Jcr4S04913.40, Jcr4S03573.30, Jcr4S00159.60, Jcr4S00590.90, Jcr4U35357.10, Jcr4S01122.100, Jcr4S00619.50,
Jcr4S02843.140, Jcr4S22575.10, Jcr4S02954.20, Jcr4U37411.10, Jcr4S05094.10, Jcr4S28102.10, Jcr4S10156.10, Jcr4S00547.10, Jcr4S10040.20, Jcr4S00535.130, Jcr4S25988.30, Jcr4S06577.10, Jcr4S14810.10, Jcr4S25745.10, Jcr4S07999.40, Jcr4S08015.30, Jcr4S02915.60, Jcr4S04243.40, Jcr4S02561.10, Jcr4S10981.30, Jcr4S01288.50, Jcr4S02275.40, Jcr4S09032.20, Jcr4S04273.20, Jcr4S07191.10,
Jcr4S02129.30, Jcr4S20191.20, Jcr4U30891.10, Jcr4S00685.50, Jcr4S24174.10, Jcr4S16060.20, Jcr4S14595.10, Jcr4S06101.40, Jcr4S07480.20, Jcr4S01945.40, Jcr4S02796.30, Jcr4U33168.10, Jcr4S27709.10, Jcr4U28899.10, Jcr4S00345.10, Jcr4S20231.20, Jcr4S11127.20, Jcr4S07691.20, Jcr4S02362.80, Jcr4S00295.120, Jcr4U29550.10, Jcr4S08969.20, Jcr4U34329.10, Jcr4S03597.10, Jcr4S09098.20,
Jcr4S08306.10, Jcr4S00027.210, Jcr4S00835.30, Jcr4S01810.30, Jcr4S01724.40, Jcr4S01234.40, Jcr4S00898.30, Jcr4S01445.20, Jcr4S00512.70, Jcr4S21267.10, Jcr4S00092.80, Jcr4S08598.10, Jcr4S11821.10, Jcr4S09356.40, Jcr4S26316.10, Jcr4S01405.70, Jcr4S19741.10, Jcr4S00167.90, Jcr4S02193.10, Jcr4S20261.10, Jcr4S13238.10, Jcr4S12554.20, Jcr4S13806.40, Jcr4S00198.60, Jcr4S05633.10,
Jcr4S21535.10, Jcr4S14086.20, Jcr4S02951.30, Jcr4S01671.40, Jcr4S04397.10, Jcr4S07241.20, Jcr4U32326.10, Jcr4S23737.10, Jcr4S02084.60, Jcr4S04259.20, Jcr4S01901.60, Jcr4S14821.10, Jcr4S00282.90, Jcr4S07966.10, Jcr4S00014.30, Jcr4S01003.40, Jcr4S13235.10, Jcr4U31109.20, Jcr4S19688.20, Jcr4S04797.10, Jcr4S12864.20, Jcr4S16794.20, Jcr4U35706.10, Jcr4S00266.130, Jcr4S21358.30,
Jcr4S20178.10, Jcr4S13775.30, Jcr4S01614.100, Jcr4S04993.40, Jcr4S07006.20, Jcr4S11440.10, Jcr4S19185.20, Jcr4S02039.40, Jcr4S07998.10, Jcr4S01278.30, Jcr4S20292.20, Jcr4S01153.10, Jcr4S02727.60, Jcr4S28527.10, Jcr4S02703.10, Jcr4S00131.170, Jcr4S07200.10, Jcr4S08875.10, Jcr4S02592.40, Jcr4S00208.130, Jcr4S00011.220, Jcr4S11461.30, Jcr4S00425.140, Jcr4U30887.10, Jcr4S00092.10,
Jcr4S09782.20, Jcr4S00674.90, Jcr4S09327.20, Jcr4S03879.10, Jcr4S13978.10, Jcr4S01337.30, Jcr4S02369.40, Jcr4U28893.10, Jcr4S19248.10, Jcr4U32014.10, Jcr4S08028.30, Jcr4S07271.20, Jcr4S00306.30, Jcr4S03196.30, Jcr4S27919.10, Jcr4S19519.20, Jcr4S26697.10, Jcr4U32478.10, Jcr4S00031.160, Jcr4S23234.10, Jcr4S00312.60, Jcr4S01778.20, Jcr4S11831.10, Jcr4S14043.10, Jcr4S06914.10,
Jcr4S08191.10, Jcr4S15944.10, Jcr4U35642.10, Jcr4U29290.20, Jcr4S15180.10, Jcr4S01272.70, Jcr4S01416.90, Jcr4S26405.10, Jcr4S05857.10, Jcr4S03682.10, Jcr4U29780.10, Jcr4S02097.10, Jcr4S04077.20, Jcr4S08655.20, Jcr4U29495.10, Jcr4S07263.20, Jcr4S01919.30, Jcr4S09792.10, Jcr4S01479.20, Jcr4S16460.10, Jcr4S07152.20, Jcr4S03841.20, Jcr4U30813.20, Jcr4S00418.70, Jcr4S00340.110,
Jcr4U28917.30, Jcr4S08484.10, Jcr4S26494.10, Jcr4S00197.50, Jcr4S00125.120, Jcr4S00911.10, Jcr4S02091.30, Jcr4S00240.150, Jcr4S07358.30, Jcr4S00098.280, Jcr4S26953.10, Jcr4S07079.20, Jcr4S06975.50, Jcr4S02009.10, Jcr4S00007.320, Jcr4S00002.170, Jcr4S03558.20, Jcr4U31627.10, Jcr4S09954.10, Jcr4S10100.20, Jcr4S13113.30, Jcr4S00795.10, Jcr4U30522.10, Jcr4S04139.100, Jcr4S00027.130
